EMBL GEMs Anaerocolumna xylanovorans DSM 12503: genome-scale metabolic model of Anaerocolumna xylanovorans DSM 12503
Built automatically with CarveMe from the RefSeq genome (Machado et al. 2018, PMID 30192979).

The model has 1478 reactions, 1092 metabolites and 768 genes. Metabolites by compartment: cytosol 761, extracellular space 172, periplasm 159.
The model file names no subsystems; reactions are grouped by the subsystem or pathway that their identifiers have in BiGG, VMH, KEGG or MetaCyc, so a group may be only a fragment of its pathway.

Subsystems (reactions, genes):
- Exchange and demand reactions: 174, 0
- Cell Envelope Biosynthesis: 121, 46
- Cofactor and Prosthetic Group Biosynthesis: 108, 84
- Transport, Inner Membrane: 104, 53
- Glycerophospholipid metabolism: 89, 13
- Transport: 86, 111
- Alternate Carbon Metabolism: 83, 106
- Nucleotide Salvage Pathway: 79, 46
- Transport, Outer Membrane Porin: 65, 2
- Membrane Lipid Metabolism: 35, 14
- Transport, extracellular: 29, 12
- Inorganic Ion Transport and Metabolism: 28, 17
- Murein Recycling: 25, 8
- Arginine and proline metabolism: 25, 22
- Methionine Metabolism: 23, 17
- Purine and Pyrimidine Biosynthesis: 21, 23
- Glycolysis / Gluconeogenesis: 20, 38
- Tyrosine, Tryptophan, and Phenylalanine Metabolism: 19, 25
- Reactions with no subsystem: 17, 17
- Valine, leucine, and isoleucine metabolism: 15, 15
- Transport, Outer Membrane: 12, 2
- Cysteine Metabolism: 12, 16
- Threonine and Lysine Metabolism: 12, 14
- Folate Metabolism: 11, 13
- Murein Biosynthesis: 11, 5
- Carbohydrates and related molecules: 10, 8
- Glycine and Serine Metabolism: 10, 12
- Pentose phosphate pathway: 10, 16
- Alanine and Aspartate Metabolism: 9, 10
- Histidine metabolism: 9, 11
- Amino acids and related molecules: 9, 7
- Membrane Metabolism: 9, 3
- Citric Acid Cycle: 8, 11
- Energy Metabolism: 8, 8
- Pyruvate metabolism: 7, 9
- Nitrogen metabolism: 7, 6
- Vitamins and Cofactor Biosynthesis: 7, 5
- Galactose metabolism: 6, 4
- Mannan Metabolism: 6, 2
- Methylglyoxal Metabolism: 5, 9
- Oxidative Phosphorylation: 5, 6
- NAD Metabolism: 5, 3
- 4 hydroxyphenylacetate catabolism: 4, 1
- Starch and sucrose metabolism: 4, 7
- Aromatic Compound degradation: 4, 1
- Amino Acid Metabolism: 4, 3
- Pyrimidine metabolism: 4, 3
- Fatty acid activation: 4, 3
- Fatty Acid Metabolism: 4, 0
- Anaplerotic Reactions: 4, 4
- Tyrosine metabolism: 3, 1
- Lysine biosynthesis: 3, 3
- Nucleotide Metabolism: 3, 3
- Pyrimidine catabolism: 3, 2
- Glutamate metabolism: 3, 5
- 1 2 Propanediol Catabolism: 2, 0
- Aromatic Acid Breakdown: 2, 1
- Nucleotides: 2, 3
- Thiamine metabolism: 2, 0
- Glycerolipid metabolism: 2, 2
- Glycine, serine and threonine metabolism: 2, 5
- Folate biosynthesis: 2, 0
- Riboflavin metabolism: 2, 2
- Polyprenyl Metabolism: 2, 1
- Fructose and mannose metabolism: 2, 4
- Glucan Metabolism: 2, 3
- Glyoxylate and dicarboxylate metabolism: 2, 1
- Central Metabolism: 2, 3
- Laminarine Metabolism: 2, 3
- Membrane bioenergetics: 2, 1
- Biomass and maintenance functions: 2, 4
- Sulfur metabolism: 2, 0
- TCA cycle: 2, 4
- Gluconeogenesis: 2, 1
- Glycine, serine, alanine, and threonine metabolism: 2, 2
- Xylan Metabolism: 2, 2
- Aromatic Compounds Degradation, B Ketoadipate pathway: 1, 0
- Benzoate degradation: 1, 1
- Purine metabolism: 1, 0
- Starch metabolism: 1, 1
- Phenylalanine, tyrosine and tryptophan biosynthesis: 1, 2
- Cellulose Metabolism: 1, 1
- Other function: 1, 1
- Alternate Carbon and Nitrogen source, Amines and Polyamines Metabolism: 1, 1
- Fatty Acid Degradation: 1, 3
- Fatty acid synthesis: 1, 0
- One carbon pool by folate: 1, 1
- Putative Transporters: 1, 1
- Glyoxylate Metabolism: 1, 1
- Glycogen Metabolism: 1, 1
- Calvin cycle/Pentose phosphate pathway: 1, 1
- Glutathione metabolism: 1, 2
- Nitrite metabolism: 1, 2
- Butanoate metabolism: 1, 1
- Citrate cycle (TCA cycle): 1, 1
- Inositol phosphate metabolism: 1, 0
- Nicotinate and nicotinamide metabolism: 1, 1
- Nitrate Reduction Pathway: 1, 0
- Propanoate metabolism: 1, 2
- Respiration: 1, 1
- CoA Biosynthesis: 1, 1
- Nucleotides and nucleic acids: 1, 1
- Vitamin B6 metabolism: 1, 1
- Raffinose Metabolism: 1, 3
- Alternate Carbon source: 1, 1
- Secondary transporters: 1, 0
- Oxidoreduction of electron transfer metabolites: 1, 1
- FUM transport: 1, 1
- ATP-driven transport: 1, 5
- Tryptophan metabolism: 1, 3
- Aminosugar metabolism: 1, 2

Biomass reaction Biomass reaction: 0.000215957 10-Formyltetrahydrofolate + 0.497466 L-Alanine + 0.000215957 S-Adenosyl-L-methionine + 0.286451 L-Arginine + 0.233442 L-Asparagine + 0.233442 L-Aspartate + 52.4155 ATP + 0.00504062 Calcium + 0.00504062 Chloride + 0.000557809 Coenzyme A + 9.68419e-05 Co2+ + 0.129292 CTP + 0.000686609 Cu2+ + 0.0886878 L-Cysteine + 0.0253397 DATP + 0.0261638 DCTP + 0.0261638 DGTP + 0.0253397 DTTP + 0.000215957 Flavin adenine dinucleotide oxidized + 0.00650293 Fe2+ + 0.00756142 Fe3+ + 0.254849 L-Glutamine + 0.254849 L-Glutamate + 0.59329 Glycine + 0.208303 GTP + 47.0666 H2O + 0.0917461 L-Histidine + 0.281354 L-Isoleucine + 0.189029 Potassium + 0.436303 L-Leucine + 0.332324 L-Lysine + 0.148832 L-Methionine + 0.00840103 Magnesium + 0.000215957 5,10-Methylenetetrahydrofolate + 0.000669178 Mn2+ + 9.68419e-05 Menaquinol 8 + 0.00177318 Nicotinamide adenine dinucleotide + 0.000432883 Nicotinamide adenine dinucleotide phosphate + 0.179414 L-Phenylalanine + 0.214074 L-Proline + 0.000215957 Pyridoxal 5'-phosphate + 0.000215957 Riboflavin + 0.208977 L-Serine + 0.004201 Sulfate + 0.000215957 5,6,7,8-Tetrahydrofolate + 0.000215957 Thiamine diphosphate + 0.245675 L-Threonine + 0.0550478 L-Tryptophan + 0.133541 L-Tyrosine + 0.0968419 Undecaprenyl-diphospho-N-acetylmuramoyl-(N-acetylglucosamine)-L-ala-D-glu-meso-2,6-diaminopimeloyl-D-ala-D-ala + 0.139553 UTP + 0.409798 L-Valine + 0.000330231 Zinc => 52.2462 ADP + 52.2462 H+ + 52.242 Phosphate + 0.749462 Diphosphate